One subsystem of Lactobacillus otakiensis DSM 19908 = JCM 15040 (Tjmoutinho/Lactobacillus), a genome-scale metabolic model of Lentilactobacillus otakiensis DSM 19908 = JCM 15040: 7 reactions and 6 genes.
The model file names no subsystems; reactions are grouped by the subsystem or pathway that their identifiers have in BiGG, VMH, KEGG or MetaCyc, so a group may be only a fragment of its pathway.

1. rxn04723, EC 1.2.1.-
   H2O + NAD + 3-Methylsalicylaldehyde <-> NADH + 2 H+ + 3-Methylsalicylate  (cytosol)
   Genes: 1423780_._4_._peg_._2279

2. (2-naphthyl)methanol:NAD+ oxidoreductase, EC 1.1.1.1
   NAD + (2-Naphthyl)methanol <-> NADH + H+ + 2-Naphthaldehyde  (cytosol)
   Genes: 1423780_._4_._peg_._1024 or 1423780_._4_._peg_._1402 or 1423780_._4_._peg_._1529 or 1423780_._4_._peg_._2120 or 1423780_._4_._peg_._810

3. rxn04737, EC 1.2.1.-
   H2O + NAD + 2-Naphthaldehyde <-> NADH + 2 H+ + 2-Naphthoic acid  (cytosol)
   Genes: 1423780_._4_._peg_._2279

4. salicylaldehyde:NAD+ oxidoreductase, EC 1.2.1.-, 1.2.1.65
   H2O + NAD + Salicylaldehyde <-> NADH + 2 H+ + SALC  (cytosol)
   Genes: 1423780_._4_._peg_._2279

5. 1-hydroxymethylnaphthalene:NAD+ oxidoreductase, EC 1.1.1.1
   NAD + 1-Naphthalenemethanol <-> NADH + H+ + 1-Naphthaldehyde  (cytosol)
   Genes: 1423780_._4_._peg_._1024 or 1423780_._4_._peg_._1402 or 1423780_._4_._peg_._1529 or 1423780_._4_._peg_._2120 or 1423780_._4_._peg_._810

6. rxn04727, EC 1.2.1.-
   H2O + NAD + 1-Naphthaldehyde <-> NADH + 2 H+ + 1-Naphthoic acid  (cytosol)
   Genes: 1423780_._4_._peg_._2279

7. rxn04744, EC 1.2.1.-
   H2O + NAD + 4-Hydroxymethylsalicylaldehyde <-> NADH + 2 H+ + 4-Hydroxymethylsalicylate  (cytosol)
   Genes: 1423780_._4_._peg_._2279

Subsystem: Naphthalene degradation